# Fatty acid degradation - Mytilus californianus (California mussel)
KEGG pathway mcaf00071
Organism: Mytilus californianus (California mussel) (Eukaryotes > Animals > other Protostomes > Mollusks)
Derived from the reference map by orthology, which does not show that the pathway is active here.
Class: Metabolism > Lipid metabolism

beta-Oxidation (module M00087, complete in this genome)
1. Palmitoyl-CoA => trans-Hexadec-2-enoyl-CoA. Palmitoyl-CoA + FAD <=> trans-Hexadec-2-enoyl-CoA + FADH2 (R01279, EC 1.3.3.6, 1.3.8.7, 1.3.8.8, 1.3.8.9). Catalysed by acyl-CoA oxidase: 127717906, 127719760, 127723126, 127725159, 127725595, 127726048, 127736747; acyl-CoA dehydrogenase: 127727866; long-chain-acyl-CoA dehydrogenase: 127729286; very long chain acyl-CoA dehydrogenase: 127737844.
2. trans-Hexadec-2-enoyl-CoA <=> (S)-3-Hydroxyhexadecanoyl-CoA. (S)-3-Hydroxyhexadecanoyl-CoA <=> trans-Hexadec-2-enoyl-CoA + H2O (R04738, EC 4.2.1.17). Catalysed by enoyl-CoA hydratase: 127708716; enoyl-CoA hydratase / 3-hydroxyacyl-CoA dehydrogenase / 3,2-trans-enoyl-CoA isomerase: 127730470; enoyl-CoA hydratase / long-chain 3-hydroxyacyl-CoA dehydrogenase: 127698759.
3. (S)-3-Hydroxyhexadecanoyl-CoA <=> 3-Oxopalmitoyl-CoA. (S)-3-Hydroxyhexadecanoyl-CoA + NAD+ <=> 3-Oxopalmitoyl-CoA + NADH + H+ (R04737, EC 1.1.1.211, 1.1.1.35). Catalysed by 3-hydroxyacyl-CoA dehydrogenase: 127708881; enoyl-CoA hydratase / 3-hydroxyacyl-CoA dehydrogenase / 3,2-trans-enoyl-CoA isomerase: 127730470; enoyl-CoA hydratase / long-chain 3-hydroxyacyl-CoA dehydrogenase: 127698759.
4. 3-Oxopalmitoyl-CoA <=> Tetradecanoyl-CoA + Acetyl-CoA. Tetradecanoyl-CoA + Acetyl-CoA <=> CoA + 3-Oxopalmitoyl-CoA (R03991, EC 2.3.1.16). Catalysed by acetyl-CoA acyltransferase 2: 127704410; acetyl-CoA acyltransferase: 127698845; acetyl-CoA acyltransferase 1: 127730481.
5. Tetradecanoyl-CoA => trans-Tetradec-2-enoyl-CoA. Tetradecanoyl-CoA + FAD <=> trans-Tetradec-2-enoyl-CoA + FADH2 (R03990, EC 1.3.3.6, 1.3.8.7, 1.3.8.8, 1.3.8.9). Catalysed by acyl-CoA oxidase: 127717906, 127719760, 127723126, 127725159, 127725595, 127726048, 127736747; acyl-CoA dehydrogenase: 127727866; long-chain-acyl-CoA dehydrogenase: 127729286; very long chain acyl-CoA dehydrogenase: 127737844.
6. trans-Tetradec-2-enoyl-CoA <=> (S)-3-Hydroxytetradecanoyl-CoA. (S)-3-Hydroxytetradecanoyl-CoA <=> trans-Tetradec-2-enoyl-CoA + H2O (R04740, EC 4.2.1.17). Catalysed by enoyl-CoA hydratase: 127708716; enoyl-CoA hydratase / 3-hydroxyacyl-CoA dehydrogenase / 3,2-trans-enoyl-CoA isomerase: 127730470; enoyl-CoA hydratase / long-chain 3-hydroxyacyl-CoA dehydrogenase: 127698759.
7. (S)-3-Hydroxytetradecanoyl-CoA <=> 3-Oxotetradecanoyl-CoA. (S)-3-Hydroxytetradecanoyl-CoA + NAD+ <=> 3-Oxotetradecanoyl-CoA + NADH (R04739, EC 1.1.1.211, 1.1.1.35). Catalysed by 3-hydroxyacyl-CoA dehydrogenase: 127708881; enoyl-CoA hydratase / 3-hydroxyacyl-CoA dehydrogenase / 3,2-trans-enoyl-CoA isomerase: 127730470; enoyl-CoA hydratase / long-chain 3-hydroxyacyl-CoA dehydrogenase: 127698759.
8. 3-Oxotetradecanoyl-CoA <=> Lauroyl-CoA + Acetyl-CoA. Lauroyl-CoA + Acetyl-CoA <=> CoA + 3-Oxotetradecanoyl-CoA (R03858, EC 2.3.1.16). Catalysed by acetyl-CoA acyltransferase 2: 127704410; acetyl-CoA acyltransferase: 127698845; acetyl-CoA acyltransferase 1: 127730481.
9. Lauroyl-CoA => 2-trans-Dodecenoyl-CoA. Lauroyl-CoA + FAD <=> 2-trans-Dodecenoyl-CoA + FADH2 (R03857, EC 1.3.3.6, 1.3.8.7, 1.3.8.8). Catalysed by acyl-CoA oxidase: 127717906, 127719760, 127723126, 127725159, 127725595, 127726048, 127736747; acyl-CoA dehydrogenase: 127727866; long-chain-acyl-CoA dehydrogenase: 127729286.
10. 2-trans-Dodecenoyl-CoA <=> (S)-3-Hydroxydodecanoyl-CoA. (S)-3-Hydroxydodecanoyl-CoA <=> 2-trans-Dodecenoyl-CoA + H2O (R04170, EC 4.2.1.17). Catalysed by enoyl-CoA hydratase: 127708716; enoyl-CoA hydratase / 3-hydroxyacyl-CoA dehydrogenase / 3,2-trans-enoyl-CoA isomerase: 127730470; enoyl-CoA hydratase / long-chain 3-hydroxyacyl-CoA dehydrogenase: 127698759.
11. (S)-3-Hydroxydodecanoyl-CoA <=> 3-Oxododecanoyl-CoA. (S)-3-Hydroxydodecanoyl-CoA + NAD+ <=> 3-Oxododecanoyl-CoA + NADH + H+ (R04741, EC 1.1.1.211, 1.1.1.35). Catalysed by 3-hydroxyacyl-CoA dehydrogenase: 127708881; enoyl-CoA hydratase / 3-hydroxyacyl-CoA dehydrogenase / 3,2-trans-enoyl-CoA isomerase: 127730470; enoyl-CoA hydratase / long-chain 3-hydroxyacyl-CoA dehydrogenase: 127698759.
12. 3-Oxododecanoyl-CoA <=> Decanoyl-CoA + Acetyl-CoA. Decanoyl-CoA + Acetyl-CoA <=> CoA + 3-Oxododecanoyl-CoA (R04742, EC 2.3.1.16). Catalysed by acetyl-CoA acyltransferase 2: 127704410; acetyl-CoA acyltransferase: 127698845; acetyl-CoA acyltransferase 1: 127730481.
13. Decanoyl-CoA => trans-Dec-2-enoyl-CoA. Decanoyl-CoA + FAD <=> trans-Dec-2-enoyl-CoA + FADH2 (R04754, EC 1.3.3.6, 1.3.8.7, 1.3.8.8). Catalysed by acyl-CoA oxidase: 127717906, 127719760, 127723126, 127725159, 127725595, 127726048, 127736747; acyl-CoA dehydrogenase: 127727866; long-chain-acyl-CoA dehydrogenase: 127729286.
14. trans-Dec-2-enoyl-CoA <=> (S)-Hydroxydecanoyl-CoA. (S)-Hydroxydecanoyl-CoA <=> trans-Dec-2-enoyl-CoA + H2O (R04744, EC 4.2.1.17). Catalysed by enoyl-CoA hydratase: 127708716; enoyl-CoA hydratase / 3-hydroxyacyl-CoA dehydrogenase / 3,2-trans-enoyl-CoA isomerase: 127730470; enoyl-CoA hydratase / long-chain 3-hydroxyacyl-CoA dehydrogenase: 127698759.
15. (S)-Hydroxydecanoyl-CoA <=> 3-Oxodecanoyl-CoA. (S)-Hydroxydecanoyl-CoA + NAD+ <=> 3-Oxodecanoyl-CoA + NADH + H+ (R04743, EC 1.1.1.211, 1.1.1.35). Catalysed by 3-hydroxyacyl-CoA dehydrogenase: 127708881; enoyl-CoA hydratase / 3-hydroxyacyl-CoA dehydrogenase / 3,2-trans-enoyl-CoA isomerase: 127730470; enoyl-CoA hydratase / long-chain 3-hydroxyacyl-CoA dehydrogenase: 127698759.
16. 3-Oxodecanoyl-CoA <=> Octanoyl-CoA + Acetyl-CoA. Octanoyl-CoA + Acetyl-CoA <=> CoA + 3-Oxodecanoyl-CoA (R03778, EC 2.3.1.16). Catalysed by acetyl-CoA acyltransferase 2: 127704410; acetyl-CoA acyltransferase: 127698845; acetyl-CoA acyltransferase 1: 127730481.
17. Octanoyl-CoA => trans-Oct-2-enoyl-CoA. Octanoyl-CoA + FAD <=> trans-Oct-2-enoyl-CoA + FADH2 (R03777, EC 1.3.3.6, 1.3.8.7, 1.3.8.8). Catalysed by acyl-CoA oxidase: 127717906, 127719760, 127723126, 127725159, 127725595, 127726048, 127736747; acyl-CoA dehydrogenase: 127727866; long-chain-acyl-CoA dehydrogenase: 127729286.
18. trans-Oct-2-enoyl-CoA <=> (S)-3-Hydroxyoctanoyl-CoA. (S)-3-Hydroxyoctanoyl-CoA <=> trans-Oct-2-enoyl-CoA + H2O (R04746, EC 4.2.1.17). Catalysed by enoyl-CoA hydratase: 127708716; enoyl-CoA hydratase / 3-hydroxyacyl-CoA dehydrogenase / 3,2-trans-enoyl-CoA isomerase: 127730470; enoyl-CoA hydratase / long-chain 3-hydroxyacyl-CoA dehydrogenase: 127698759.
19. (S)-3-Hydroxyoctanoyl-CoA <=> 3-Oxooctanoyl-CoA. (S)-3-Hydroxyoctanoyl-CoA + NAD+ <=> 3-Oxooctanoyl-CoA + NADH + H+ (R04745, EC 1.1.1.211, 1.1.1.35). Catalysed by 3-hydroxyacyl-CoA dehydrogenase: 127708881; enoyl-CoA hydratase / 3-hydroxyacyl-CoA dehydrogenase / 3,2-trans-enoyl-CoA isomerase: 127730470; enoyl-CoA hydratase / long-chain 3-hydroxyacyl-CoA dehydrogenase: 127698759.
20. 3-Oxooctanoyl-CoA <=> Hexanoyl-CoA + Acetyl-CoA. Hexanoyl-CoA + Acetyl-CoA <=> CoA + 3-Oxooctanoyl-CoA (R04747, EC 2.3.1.16). Catalysed by acetyl-CoA acyltransferase 2: 127704410; acetyl-CoA acyltransferase: 127698845; acetyl-CoA acyltransferase 1: 127730481.
21. Hexanoyl-CoA => trans-Hex-2-enoyl-CoA. Hexanoyl-CoA + FAD <=> trans-Hex-2-enoyl-CoA + FADH2 (R04751, EC 1.3.3.6, 1.3.8.1, 1.3.8.5, 1.3.8.7, 1.3.8.8). Catalysed by acyl-CoA oxidase: 127717906, 127719760, 127723126, 127725159, 127725595, 127726048, 127736747; butyryl-CoA dehydrogenase: 127712597; acyl-CoA dehydrogenase: 127727866; long-chain-acyl-CoA dehydrogenase: 127729286; short-chain 2-methylacyl-CoA dehydrogenase: 127736153.
22. trans-Hex-2-enoyl-CoA <=> (S)-Hydroxyhexanoyl-CoA. (S)-Hydroxyhexanoyl-CoA <=> trans-Hex-2-enoyl-CoA + H2O (R04749, EC 4.2.1.17). Catalysed by enoyl-CoA hydratase: 127708716; enoyl-CoA hydratase / 3-hydroxyacyl-CoA dehydrogenase / 3,2-trans-enoyl-CoA isomerase: 127730470; enoyl-CoA hydratase / long-chain 3-hydroxyacyl-CoA dehydrogenase: 127698759.
23. (S)-Hydroxyhexanoyl-CoA <=> 3-Oxohexanoyl-CoA. (S)-Hydroxyhexanoyl-CoA + NAD+ <=> 3-Oxohexanoyl-CoA + NADH + H+ (R04748, EC 1.1.1.211, 1.1.1.35). Catalysed by 3-hydroxyacyl-CoA dehydrogenase: 127708881; enoyl-CoA hydratase / 3-hydroxyacyl-CoA dehydrogenase / 3,2-trans-enoyl-CoA isomerase: 127730470; enoyl-CoA hydratase / long-chain 3-hydroxyacyl-CoA dehydrogenase: 127698759.
24. 3-Oxohexanoyl-CoA <=> Butanoyl-CoA + Acetyl-CoA. Acetyl-CoA + Butanoyl-CoA <=> CoA + 3-Oxohexanoyl-CoA (R01177, EC 2.3.1.16, 2.3.1.9). Catalysed by acetyl-CoA C-acetyltransferase: 127726554; acetyl-CoA acyltransferase 2: 127704410; acetyl-CoA acyltransferase: 127698845; acetyl-CoA acyltransferase 1: 127730481.
25. Butanoyl-CoA => Crotonoyl-CoA. Butanoyl-CoA + FAD <=> FADH2 + Crotonoyl-CoA (R01175, EC 1.3.3.6, 1.3.8.1, 1.3.8.7). Catalysed by acyl-CoA oxidase: 127717906, 127719760, 127723126, 127725159, 127725595, 127726048, 127736747; butyryl-CoA dehydrogenase: 127712597; acyl-CoA dehydrogenase: 127727866; short-chain 2-methylacyl-CoA dehydrogenase: 127736153.
26. Crotonoyl-CoA <=> (S)-3-Hydroxybutanoyl-CoA. (S)-3-Hydroxybutanoyl-CoA <=> Crotonoyl-CoA + H2O (R03026, EC 4.2.1.17). Catalysed by enoyl-CoA hydratase: 127708716; enoyl-CoA hydratase / 3-hydroxyacyl-CoA dehydrogenase / 3,2-trans-enoyl-CoA isomerase: 127730470; enoyl-CoA hydratase / long-chain 3-hydroxyacyl-CoA dehydrogenase: 127698759.
27. (S)-3-Hydroxybutanoyl-CoA <=> Acetoacetyl-CoA. (S)-3-Hydroxybutanoyl-CoA + NAD+ <=> Acetoacetyl-CoA + NADH + H+ (R01975, EC 1.1.1.35). Catalysed by 3-hydroxyacyl-CoA dehydrogenase: 127708881; enoyl-CoA hydratase / 3-hydroxyacyl-CoA dehydrogenase / 3,2-trans-enoyl-CoA isomerase: 127730470.
28. Acetoacetyl-CoA <=> Acetyl-CoA. 2 Acetyl-CoA <=> CoA + Acetoacetyl-CoA (R00238, EC 2.3.1.16, 2.3.1.9). Catalysed by acetyl-CoA C-acetyltransferase: 127726554; acetyl-CoA acyltransferase 2: 127704410; acetyl-CoA acyltransferase: 127698845; acetyl-CoA acyltransferase 1: 127730481.

Further reactions
  Hexadecanoic acid <=> Palmitoyl-CoA. ATP + Hexadecanoic acid + CoA <=> AMP + Palmitoyl-CoA + Diphosphate (R01280, EC 6.2.1.3). Catalysed by long-chain-fatty-acid---CoA ligase: 127707709, 127709890, 127738932; long-chain-fatty-acid---CoA ligase: 127734056.
  L-Palmitoylcarnitine => Palmitoyl-CoA. Palmitoyl-CoA + L-Carnitine <=> CoA + L-Palmitoylcarnitine (R01923, EC 2.3.1.21). Catalysed by carnitine O-palmitoyltransferase 1, liver isoform: 127724656; carnitine O-palmitoyltransferase 2: 127707540.
  Glutaryl-CoA => Crotonoyl-CoA. Glutaryl-CoA + FAD <=> FADH2 + Crotonoyl-CoA + CO2 (R02487, EC 1.3.8.6). Catalysed by glutaryl-CoA dehydrogenase: 127727165.
  cis,cis-3,6-Dodecadienoyl-CoA <=> trans,cis-Lauro-2,6-dienoyl-CoA (R04756, EC 5.3.3.8). Catalysed by enoyl-CoA hydratase / 3-hydroxyacyl-CoA dehydrogenase / 3,2-trans-enoyl-CoA isomerase: 127730470; Delta3-Delta2-enoyl-CoA isomerase: 127708721; Delta3-Delta2-enoyl-CoA isomerase: 127700890.
  Primary alcohol <=> Aldehyde. Primary alcohol + NAD+ <=> Aldehyde + NADH + H+ (R00623, EC 1.1.1.1). Catalysed by S-(hydroxymethyl)glutathione dehydrogenase / alcohol dehydrogenase: 127707438, 127715459, 127715573, 127715574, 127726216, 127736702.
  Aldehyde <=> Fatty acid. Aldehyde + NAD+ + H2O <=> Fatty acid + NADH + H+ (R00631, EC 1.2.1.3). Catalysed by aldehyde dehydrogenase (NAD+): 127698226, 127726572, 127735829; aldehyde dehydrogenase family 9 member A1: 127731074; aldehyde dehydrogenase family 7 member A1: 127735160.

Modules complete in this genome
  beta-Oxidation, acyl-CoA synthesis (M00086)
  beta-Oxidation (M00087)
